Efferocytosis - Phytophthora infestans
KEGG pathway pif04148
Organism: Phytophthora infestans (Eukaryotes > Protists > Stramenopiles > Oomycetes)
Genes are placed on KEGG's reference pathway by orthology. The organism may not use every step.
Class: Cellular Processes > Transport and catabolism

Interactions and regulation (reference wiring, genes placed by orthology)
  Key: -> activation, -| inhibition, => induced expression, =| repressed expression, --- binding, -+- dissociation, ..> indirect effect, -/- lost interaction, ... state change.
  PITG_00481 [DRS2] group (PITG_00481 [DRS2], PITG_01955 [DRS2], PITG_03291 [DRS2], PITG_03740 [DRS2], PITG_07455 [DRS2], PITG_07943 [DRS2], PITG_11085 [DRS2], PITG_11159 [DRS2], PITG_13395 [DRS2], PITG_15139 [DRS2]) ... Phosphatidylserine
  PITG_20193 [RAB5C] --- PITG_10022 [VPS8] group (PITG_10022 [VPS8], PITG_13745 [VPS11], PITG_14111 [VPS16], PITG_00622 [VPS18], PITG_07707 [VPS33A], PITG_13263 [VPS33A], PITG_20463 [VPS33A])
  PITG_01848 [DUSP2S]/PITG_12475 [DUSP2S] -| PITG_00254 [ERK]/PITG_01203 [ERK]
  NAD+ -> PITG_06363 [SIRT1]/PITG_10164 [SIRT1]
  PITG_13745 [VPS11] group (PITG_13745 [VPS11], PITG_14111 [VPS16], PITG_00622 [VPS18], PITG_07707 [VPS33A], PITG_13263 [VPS33A], PITG_20463 [VPS33A], PITG_01719 [VPS39], PITG_13773 [VPS39], PITG_09564 [VPS41]) --- PITG_03148 [RAB7A]

Genes
  PITG_13546: sphingosine kinase, putative [K04718; EC 2.7.1.91]
  PITG_00254: mitogen-activated protein kinase, putative [K04371; EC 2.7.11.24]
  PITG_01203: mitogen-activated protein kinase, putative [K04371; EC 2.7.11.24]
  PITG_01848: dual specificity phosphatase, putative [K04459; EC 3.1.3.16, 3.1.3.48]
  PITG_12475: dual specificity protein phosphatase, putative [K04459; EC 3.1.3.16, 3.1.3.48]
  PITG_00481: P-type ATPase (P-ATPase) Superfamily [K14802; EC 7.6.2.1]
  PITG_01955: P-type ATPase (P-ATPase) Superfamily [K14802; EC 7.6.2.1]
  PITG_03291: phospholipid-transporting ATPase, putative [K14802; EC 7.6.2.1]
  PITG_03740: P-type ATPase (P-ATPase) Superfamily [K14802; EC 7.6.2.1]
  PITG_07455: P-type ATPase (P-ATPase) Superfamily [K14802; EC 7.6.2.1]
  PITG_07943: phospholipid-transporting ATPase, putative [K14802; EC 7.6.2.1]
  PITG_11085: phospholipid-transporting ATPase, putative [K14802; EC 7.6.2.1]
  PITG_11159: phospholipid-transporting ATPase, putative [K14802; EC 7.6.2.1]
  PITG_13395: P-type ATPase (P-ATPase) Superfamily [K14802; EC 7.6.2.1]
  PITG_15139: phospholipid-transporting ATPase, putative [K14802; EC 7.6.2.1]
  PITG_06691: cell division control protein 42 [K04392]
  PITG_15358: calreticulin precursor [K08057]
  PITG_18934: calreticulin precursor [K08057]
  PITG_20193: Rab5 family GTPase, putative [K07889]
  PITG_10022: vacuolar protein sorting-associated protein 8 [K20178]
  PITG_13745: vacuolar protein sorting-associated protein, putative [K20179]
  PITG_14111: vacuolar protein sorting-associated protein, putative [K20180]
  PITG_00622: vacuolar protein sorting-associated protein 18 [K20181]
  PITG_07707: hypothetical protein [K20182]
  PITG_13263: vacuolar protein sorting-associated protein, putative [K20182]
  PITG_20463: vacuolar protein sorting-associated protein 33A, putative [K20182]
  PITG_01719: hypothetical protein [K20183]
  PITG_13773: hypothetical protein [K20183]
  PITG_09564: vacuolar protein sorting-associated protein 41 [K20184]
  PITG_03148: Rab7 family GTPase, putative [K07897; EC 3.6.5.2]
  PITG_04851: arginase [K01476; EC 3.5.3.1]
  PITG_22069: arginase, putative [K01476; EC 3.5.3.1]
  PITG_02303: ornithine decarboxylase 1 [K01581; EC 4.1.1.17]
  PITG_02455: ornithine decarboxylase, putative [K01581; EC 4.1.1.17]
  PITG_18366: choline/Carnitine O-acyltransferase, putative [K08765; EC 2.3.1.21]
  PITG_05840: cytochrome b-c1 complex subunit Rieske, putative [K00411; EC 7.1.1.8]
  PITG_06363: hypothetical protein [K11411; EC 2.3.1.286]
  PITG_10164: NAD-dependent histone deacetylase sir2-like protein [K11411; EC 2.3.1.286]
  PITG_01186: lipase, putative [K01052; EC 3.1.1.13]
  PITG_01272: lysosomal acid lipase/cholesteryl ester hydrolase, putative [K01052; EC 3.1.1.13]
  PITG_01274: lipase, putative [K01052; EC 3.1.1.13]
  PITG_01275: lipase, putative [K01052; EC 3.1.1.13]
  PITG_01423: triacylglycerol lipase, putative [K01052; EC 3.1.1.13]
